L-methionine biosynthesis via de novo pathway in Saccharopolyspora dendranthemae

Class: Amino-acid biosynthesis. Proteins placed by automatic annotation (unreviewed entries).

Sub-pathway: L-homoserine from L-aspartate
Step 1 of 3: aspartate kinase (EC 2.7.2.4). Genes: FHU35_1348 (A0A561U4R1)
  L-aspartate + ATP = 4-phospho-L-aspartate + ADP [RHEA:23776]
Step 2 of 3: aspartate-semialdehyde dehydrogenase (EC 1.2.1.11). Genes: asd (FHU35_1347, A0A561U4Q8)
  L-aspartate 4-semialdehyde + phosphate + NADP(+) = 4-phospho-L-aspartate + NADPH + H(+) [RHEA:24284]
Step 3 of 3: homoserine dehydrogenase (EC 1.1.1.3). Genes: FHU35_111771 (A0A561VBZ0)
  L-homoserine + NAD(+) = L-aspartate 4-semialdehyde + NADH + H(+) [RHEA:15757]
  L-homoserine + NADP(+) = L-aspartate 4-semialdehyde + NADPH + H(+) [RHEA:15761]
Step 3 of 3: homoserine dehydrogenase (EC 1.1.1.3). Genes: FHU35_11841 (A0A561V9F1)
  L-homoserine + NADP(+) = L-aspartate 4-semialdehyde + NADPH + H(+) [RHEA:15761]

Sub-pathway: L-methionine from L-homocysteine (MetE route)
Step 1 of 1: 5-methyltetrahydropteroyltriglutamate--homocysteine S-methyltransferase (EC 2.1.1.14). Genes: metE (FHU35_12584, A0A561U8C1)
  5-methyltetrahydropteroyltri-L-glutamate + L-homocysteine = tetrahydropteroyltri-L-glutamate + L-methionine [RHEA:21196]

Sub-pathway: L-methionine from L-homocysteine (MetH route)
Step 1 of 1: methionine synthase (EC 2.1.1.13). Genes: FHU35_121226 (A0A561UA34)
  (6S)-5-methyl-5,6,7,8-tetrahydrofolate + L-homocysteine = (6S)-5,6,7,8-tetrahydrofolate + L-methionine [RHEA:11172]
